IP3 and IP4 transport between cytosol and nucleus

Organism: Rattus norvegicus
Source: Reactome R-RNO-1855196; GO: myo-inositol phosphate transport (GO:0033271)

Inferred computationally, by protein orthology, from the curated human pathway; names of forms and residue numbers follow that pathway's proteins.

PMID: 12747803, 12027805

Parent pathway: Inositol phosphate metabolism

Steps (the source gives no order):

Step 1: I(1,3,4,6)P4 transports from the cytosol to the nucleus
Equation: I(1,3,4,6)P4 [cytosol] → I(1,3,4,6)P4 [nucleoplasm]
Catalysed by: Nuclear Pore Complex (NPC) [nuclear envelope], narrow pore channel activity
Where:
  I(1,3,4,6)P4 = myo-inositol 1,3,4,6-tetrakisphosphate(8-)
  Nuclear Pore Complex (NPC) = complex of 16 Nup42, 16 NUP188, 8 NUP98-4, 8 NUP214, 16 TPR, 32 Nup107-160 complex, 8 NUP153, 8 AAAS(1-546), 32 NDC1, 16 Ghost homologue of SEH1L-2, 32 NUP88, 16 POM121, 48 RAE1, 32 Nup62 Complex, 32 NUP50, 16 NUP210, 32 Nup93 complex, 8 RANBP2
  Nup107-160 complex = complex of NUP85, NUP160, NUP107, NUP133, NUP37, SEC13, NUP43, Ghost homologue of SEH1L-1, NUP98-5
  Nup62 Complex = complex of NUP58-1, NUP62, NUP54
  Nup93 complex = complex of NUP205, NUP155, NUP35, NUP93
PMID: 11909533, 12027805
Follows, from another pathway: I(1,3,4)P3 is phosphorylated to I(1,3,4,6)P4 by ITPK1 in the cytosol (in Synthesis of IP3 and IP4 in the cytosol); I(3,4,6)P3 is phosphorylated to I(1,3,4,6)P4 by ITPK1 in the cytosol (in Synthesis of IP3 and IP4 in the cytosol)
Leads on, in another pathway, to: I(1,3,4,6)P4 is phosphorylated to I(1,3,4,5,6)P5 by IPMK in the nucleus (in Synthesis of IPs in the nucleus)

Step 2: I(1,4,5)P3 transports from the cytosol to the nucleus
Equation: IP3 [cytosol] → IP3 [nucleoplasm]
Catalysed by: Nuclear Pore Complex (NPC) [nuclear envelope], narrow pore channel activity
Where:
  IP3 = 1D-myo-inositol 1,4,5-trisphosphate(6-)
PMID: 12747803, 12027805
Follows, from another pathway: PI(4,5)P2 is hydrolysed to I(1,4,5)P3 and DAG by cytosolic PLC[2] at the plasma membrane (in Synthesis of IP3 and IP4 in the cytosol); PI(4,5)P2 is hydrolysed to I(1,4,5)P3 and DAG by tethered PLC[1] at the plasma membrane (in Synthesis of IP3 and IP4 in the cytosol); PL(C)D4:3xCa2+ hydrolse PI(4,5)P2 to I(1,4,5)P3 and DAG at the ER membrane (in Synthesis of IP3 and IP4 in the cytosol); I(1,3,4,5)P4 is dephosphorylated to I(1,4,5)P3 by PTEN in the cytosol (in Synthesis of IP3 and IP4 in the cytosol)
Leads on, in another pathway, to: I(1,4,5)P3 is phosphorylated to I(1,3,4,5)P4 by IPMK in the nucleus (in Synthesis of IPs in the nucleus)

Step 3: I(1,3,4,5)P4 transports from the cytosol to the nucleus
Equation: I(1,3,4,5)P4 [cytosol] → I(1,3,4,5)P4 [nucleoplasm]
Catalysed by: Nuclear Pore Complex (NPC) [nuclear envelope], narrow pore channel activity
Where:
  I(1,3,4,5)P4 = 1D-myo-inositol 1,3,4,5-tetrakisphosphate(8-)
PMID: 12747803, 12027805
Follows, from another pathway: I(1,4,5)P3 is phosphorylated to I(1,3,4,5)P4 by ITPKA/B/C in the cytosol (in Synthesis of IP3 and IP4 in the cytosol); I(1,3,4)P3 is phosphorylated to I(1,3,4,5)P4 by ITPK1 in the cytosol (in Synthesis of IP3 and IP4 in the cytosol)
Leads on, in another pathway, to: I(1,3,4,5)P4 is phosphorylated to I(1,3,4,5,6)P5 by IPMK in the nucleus (in Synthesis of IPs in the nucleus)

Members (28): Aaas, Ndc1, Nup107, Nup133, Nup153, Nup155, Nup160, Nup188, Nup205, Nup210, Nup214, Nup35, Nup37, Nup42, Nup43, Nup50, Nup54, Nup58, Nup62, Nup85, Nup88, Nup93, Nup98, Pom121, Rae1, Ranbp2, Sec13, Tpr